A KEGG organism pathway
Organism: Planktothrix agardhii (Prokaryotes > Bacteria > Cyanobacteriota > Planktothrix)
Derived from the reference map by orthology, which does not show that the pathway is active here.
Only part of this genome's gene assignments is listed here.

## Reaction sequence 1 (genes listed for only part of it)
Step 1: Pyruvate => (R)-2-Methylmalate. Reaction R07399.
Step 2: (R)-2-Methylmalate <=> 2-Methylmaleate. (R)-2-Methylmalate <=> 2-Methylmaleate + H2O (R03896, EC 4.2.1.35). Catalysed by 3-isopropylmalate/(R)-2-methylmalate dehydratase large subunit: aphCD (NIES204_09280), leuC (NIES204_42470); 3-isopropylmalate/(R)-2-methylmalate dehydratase small subunit: aphD (NIES204_09370), NIES204_42460.
Step 3: 2-Methylmaleate <=> D-erythro-3-Methylmalate. 2-Methylmaleate + H2O <=> D-erythro-3-Methylmalate (R03898, EC 4.2.1.35). Catalysed by 3-isopropylmalate/(R)-2-methylmalate dehydratase large subunit: aphCD, leuC; 3-isopropylmalate/(R)-2-methylmalate dehydratase small subunit: aphD, NIES204_42460.
Step 4: D-erythro-3-Methylmalate <=> 2-Oxobutanoate. 2-Oxobutanoate + CO2 + NADH + H+ <=> D-erythro-3-Methylmalate + NAD+ (R00994, EC 1.1.1.85). Catalysed by 3-isopropylmalate dehydrogenase: leuB (NIES204_13180).

## Further reactions
Pyruvate => (S)-2-Acetolactate. (S)-2-Acetolactate + CO2 <=> 2 Pyruvate (R00226, EC 2.2.1.6). Catalysed by acetolactate synthase I/II/III large subunit: ilvX (NIES204_15390), NIES204_22100; acetolactate synthase I/III small subunit: ilvN (NIES204_23190).
Itaconate <=> Itaconyl-CoA. ATP + Itaconate + CoA <=> ADP + Orthophosphate + Itaconyl-CoA (R02404, EC 6.2.1.5). Catalysed by succinyl-CoA synthetase alpha subunit: sucD (NIES204_31560); succinyl-CoA synthetase beta subunit: sucC (NIES204_31570).

The pathway described above: C5-Branched dibasic acid metabolism - Planktothrix agardhii
KEGG pathway pagh00660
Class: Metabolism > Carbohydrate metabolism
